trehalose degradation VI (periplasmic) in Hypericibacter adhaerens
Subsystem of Hypericibacter-adhaerens (paromita98/RECONSTRUCTION-OF-GENOME-SCALE-METABOLIC-MODEL), a genome-scale metabolic model of Hypericibacter adhaerens. It holds 5 reactions.

1. alpha,alpha-Trehalose glucohydrolase (rxn00007_c0), EC 3.2.1.28
   H2O + TRHL -> 2 D-Glucose  (cytosol)
   KEGG R00010, R06103; MetaNetX MNXR95163

2. D-glucose 1-epimerase (rxn01171_c0), EC 5.1.3.3
   D-Glucose <-> beta-D-Glucose  (cytosol)

3. aldose-1-epimerase (rxn08582_c0), EC 5.1.3.3
   beta D-Galactose <-> Galactose  (cytosol)
   MetaNetX MNXR99987

4. R06103 (rxn15002_c0), EC 3.2.1.28
   H2O + TRHL -> 2 ALPHA-D-GLUCOSE  (cytosol)

5. Trehalase (rxn29921_c0), EC 3.2.1.28
   H2O + TRHL -> 2 beta-D-Glucose  (cytosol)